L-isoleucine biosynthesis in Lachnoanaerobaculum umeaense

Class: Amino-acid biosynthesis. Proteins placed by automatic annotation (unreviewed entries).

Sub-pathway: L-isoleucine from 2-oxobutanoate
Step 1 of 4: acetolactate synthase (EC 2.2.1.6). Genes: ilvB (D4A81_00840, A0A385Q225), D4A81_05770 (A0A385Q406)
  2 pyruvate + H(+) = (2S)-2-acetolactate + CO2 [RHEA:25249]
Step 2 of 4: ketol-acid reductoisomerase (NADP(+)) (EC 1.1.1.86); ketol-acid reductoisomerase [NAD(P)(+)] (EC 1.1.1.383). Genes: ilvC (D4A81_05765, A0A385PZP5)
  (2R)-2,3-dihydroxy-3-methylbutanoate + NADP(+) = (2S)-2-acetolactate + NADPH + H(+) [RHEA:22068]
  (2R,3R)-2,3-dihydroxy-3-methylpentanoate + NADP(+) = (S)-2-ethyl-2-hydroxy-3-oxobutanoate + NADPH + H(+) [RHEA:13493]
Step 3 of 4: dihydroxy-acid dehydratase (EC 4.2.1.9). Genes: ilvD (D4A81_00835, A0A385PX67)
  (2R)-2,3-dihydroxy-3-methylbutanoate = 3-methyl-2-oxobutanoate + H2O [RHEA:24809]
  (2R,3R)-2,3-dihydroxy-3-methylpentanoate = (S)-3-methyl-2-oxopentanoate + H2O [RHEA:27694]
Step 4 of 4: branched-chain-amino-acid transaminase (EC 2.6.1.42). Genes: D4A81_07435 (A0A385Q0J6)
  L-valine + 2-oxoglutarate = 3-methyl-2-oxobutanoate + L-glutamate [RHEA:24813]
  L-leucine + 2-oxoglutarate = 4-methyl-2-oxopentanoate + L-glutamate [RHEA:18321]
  L-isoleucine + 2-oxoglutarate = (S)-3-methyl-2-oxopentanoate + L-glutamate [RHEA:24801]
